# Nicotinate and nicotinamide metabolism - Metallosphaera sedula DSM 5348
KEGG pathway mse00760
Organism: Metallosphaera sedula DSM 5348 (Prokaryotes > Archaea > Thermoproteota > Metallosphaera)
Projected from a reference pathway through KEGG orthologs, so not all of it need apply to this organism.
Class: Metabolism > Metabolism of cofactors and vitamins

Reactions
Nicotinate D-ribonucleotide <=> Deamino-NAD+. ATP + Nicotinate D-ribonucleotide <=> Diphosphate + Deamino-NAD+ (R03005, EC 2.7.7.1). Catalysed by nicotinamide-nucleotide adenylyltransferase: Msed_0004.
Deamino-NAD+ => NAD+. ATP + Deamino-NAD+ + Ammonia <=> AMP + Diphosphate + NAD+ (R00189, EC 6.3.1.5). Catalysed by NAD+ synthase: Msed_0716.
Nicotinate D-ribonucleotide <=> Nicotinate. Nicotinate D-ribonucleotide + Diphosphate + ADP + Orthophosphate <=> Nicotinate + 5-Phospho-alpha-D-ribose 1-diphosphate + ATP + H2O + H+ (R01724, EC 6.3.4.21). Catalysed by nicotinate phosphoribosyltransferase: Msed_1623.
Nicotinamide D-ribonucleotide <=> NAD+. ATP + Nicotinamide D-ribonucleotide <=> Diphosphate + NAD+ (R00137, EC 2.7.7.1). Catalysed by nicotinamide-nucleotide adenylyltransferase: Msed_0004.
NAD+ => NADP+. ATP + NAD+ <=> ADP + NADP+ (R00104, EC 2.7.1.23). Catalysed by NAD+ kinase: Msed_0740, Msed_1268.
NAD+ => Nicotinamide. NAD+ + Histone N6-acetyl-L-lysine + H2O <=> Nicotinamide + Histone-L-lysine + O-Acetyl-ADP-ribose + H+ (R10633, EC 2.3.1.286). Catalysed by NAD-dependent protein deacetylase/lipoamidase: Msed_1096.
NAD+ => Nicotinamide. NAD+ + Protein N6-acetyl-L-lysine + H2O <=> Nicotinamide + Protein lysine + O-Acetyl-ADP-ribose + H+ (R10634, EC 2.3.1.286). Catalysed by NAD-dependent protein deacetylase/lipoamidase: Msed_1096.
